A KEGG organism pathway
Organism: Proteus appendicitidis (Prokaryotes > Bacteria > Enterobacteria > Proteus)
Derived from the reference map by orthology, which does not show that the pathway is active here.
Only part of this genome's gene assignments is listed here.

## Reactions
* Prephenate => 3-(4-Hydroxyphenyl)pyruvate. Prephenate + NAD+ <=> 3-(4-Hydroxyphenyl)pyruvate + CO2 + NADH + H+ (R01728, EC 1.3.1.12). Catalysed by chorismate mutase / prephenate dehydrogenase: tyrA (QQS39_04955).

The pathway described above: Novobiocin biosynthesis - Proteus appendicitidis
KEGG pathway papp00401
Class: Metabolism > Biosynthesis of other secondary metabolites
